L-cysteine biosynthesis in Thauera humireducens

Class: Amino-acid biosynthesis. Proteins placed by automatic annotation (unreviewed entries).

Sub-pathway: L-cysteine from L-serine
Step 2 of 2: cysteine synthase (EC 2.5.1.47). Genes: AC731_015620 (A0A127K8F0), AC731_000880 (A0A140ID05)
  O-acetyl-L-serine + hydrogen sulfide = L-cysteine + acetate [RHEA:14829]
